Organism: Streptomyces pluripotens. Proteins placed by automatic annotation (unreviewed entries).

Sub-pathway: acetyl-CoA from acetate
Step 1 of 2: acetate kinase (EC 2.7.2.1). Genes: ackA (LK07_24630, A0A221P3N2)
  acetate + ATP = acetyl phosphate + ADP [RHEA:11352]
Step 2 of 2: phosphate acetyltransferase (EC 2.3.1.8). Genes: LK07_24635 (A0A221P330)
  acetyl-CoA + phosphate = acetyl phosphate + CoA [RHEA:19521]

Pathway: acetyl-CoA biosynthesis (metabolic intermediate biosynthesis) in Streptomyces pluripotens.
